Organism: Capsella grandiflora
Source: CgrandifloraCyc enzyme list, placed on PMN pathways by enzyme name (computationally predicted pathway/genome database)

Steps:
1. 2 L-glutamate + 2 oxidized ferredoxin [iron-sulfur] cluster <=> 2-oxoglutarate + L-glutamine + 2 reduced ferredoxin [iron-sulfur] cluster + 2 H+ (EC 1.4.7.1)
   enzyme: glutamate dehydrogenase (ferredoxin), encoded by Cagra.0878s0007, Cagra.1642s0086

Genes (2): Cagra.0878s0007, Cagra.1642s0086

Pathway name: L-glutamate biosynthesis V

Identifier: PWY-4341
Pathway class: L-glutamate Biosynthesis
Evidence in the reference record: computational

Summary (from the reference record of this pathway):
Glutamate synthase (glutamine-oxoglutarate aminotransferase, GOGAT) is an important enzyme involved in ammonia (nitrogen) assimilation. Arabidopsis, like many other plants, has both NADH-dependent and Ferredoxin-dependent GOGAT (Fd-GOGAT). The ferredoxin-dependent GOGAT is the predominant form found in Arabidopsis. There are two genes in Arabidopsis encoding Fd-GOGAT. GLU1 is primarily expressed in the leaves and its expression is induced by light and sucrose, whereas GLU2 is preferentially expressed in roots. GLU1 plays a major role in assimilating the large amount of ammonia released from photorespiration and is also involved in primary nitrogen assimilation in leaves. GLU2 may be involved in primary nitrogen assimilation in roots.
